Protein homeostasis > protein quality control > smallHsp holdase chaperone activities > class-PX protein
Eragrostis curvula, MapMan bin assignment (PLAZA 5.0)

Identifier: 19.1.8.10
Parent bin: Protein homeostasis > protein quality control > smallHsp holdase chaperone activities

Genes assigned to this bin (1):
- EJB05_51277
